# Terpenoid backbone biosynthesis - Bacteroides intestinalis
KEGG pathway bis00900
Organism: Bacteroides intestinalis (Prokaryotes > Bacteria > Bacteroidota > Bacteroides)
Derived from the reference map by orthology, which does not show that the pathway is active here.
Class: Metabolism > Metabolism of terpenoids and polyketides

Terpenoids, also known as isoprenoids, are a large class of natural products consisting of isoprene (C5) units. There are two biosynthetic pathways, the mevalonate pathway and the non-mevalonate pathway or the MEP/DOXP pathway, for the terpenoid building blocks: isopentenyl diphosphate (IPP) and dimethylallyl diphosphate (DMAPP). The action of prenyltransferases then generates higher-order building blocks: geranyl diphosphate (GPP), farsenyl diphosphate (FPP), and geranylgeranyl diphosphate (GGPP), which are the precursors of monoterpenoids (C10), sesquiterpenoids (C15), and diterpenoids (C20), respectively. Condensation of these building blocks gives rise to the precursors of sterols (C30) and carotenoids (C40). The MEP/DOXP pathway is absent in higher animals and fungi, but in green plants the MEP/DOXP and mevalonate pathways co-exist in separate cellular compartments. The MEP/DOXP pathway, operating in the plastids, is responsible for the formation of essential oil monoterpenes and linalyl acetate, some sesquiterpenes, diterpenes, and carotenoids and phytol. The mevalonate pathway, operating in the cytosol, gives rise to triterpenes, sterols, and most sesquiterpenes.

C5 isoprenoid biosynthesis, non-mevalonate pathway (module M00096, partly present)
Step 1: D-Glyceraldehyde 3-phosphate + Pyruvate <=> 1-Deoxy-D-xylulose 5-phosphate. Pyruvate + D-Glyceraldehyde 3-phosphate <=> 1-Deoxy-D-xylulose 5-phosphate + CO2 (R05636, EC 2.2.1.7). Catalysed by 1-deoxy-D-xylulose-5-phosphate synthase: dxs (DXK01_009680).
Step 2: 1-Deoxy-D-xylulose 5-phosphate => 2-C-Methyl-D-erythritol 4-phosphate. 2-C-Methyl-D-erythritol 4-phosphate + NADP+ <=> 1-Deoxy-D-xylulose 5-phosphate + NADPH + H+ (R05688, EC 1.1.1.267). Catalysed by 1-deoxy-D-xylulose-5-phosphate reductoisomerase: DXK01_021805.
Step 3: 2-C-Methyl-D-erythritol 4-phosphate => 4-(Cytidine 5'-diphospho)-2-C-methyl-D-erythritol. 2-C-Methyl-D-erythritol 4-phosphate + CTP <=> 4-(Cytidine 5'-diphospho)-2-C-methyl-D-erythritol + Diphosphate (R05633, EC 2.7.7.60). Catalysed by 2-C-methyl-D-erythritol 4-phosphate cytidylyltransferase: DXK01_000925.
Step 4: 4-(Cytidine 5'-diphospho)-2-C-methyl-D-erythritol => 2-Phospho-4-(cytidine 5'-diphospho)-2-C-methyl-D-erythritol. 4-(Cytidine 5'-diphospho)-2-C-methyl-D-erythritol + ATP <=> 2-Phospho-4-(cytidine 5'-diphospho)-2-C-methyl-D-erythritol + ADP (R05634, EC 2.7.1.148). Catalysed by 4-diphosphocytidyl-2-C-methyl-D-erythritol kinase: DXK01_017990.
Step 5: 2-Phospho-4-(cytidine 5'-diphospho)-2-C-methyl-D-erythritol => 2-C-Methyl-D-erythritol 2,4-cyclodiphosphate. 2-Phospho-4-(cytidine 5'-diphospho)-2-C-methyl-D-erythritol <=> 2-C-Methyl-D-erythritol 2,4-cyclodiphosphate + CMP (R05637, EC 4.6.1.12). Catalysed by 2-C-methyl-D-erythritol 2,4-cyclodiphosphate synthase: DXK01_001280.
Step 6: 2-C-Methyl-D-erythritol 2,4-cyclodiphosphate => 1-Hydroxy-2-methyl-2-butenyl 4-diphosphate. 2-C-Methyl-D-erythritol 2,4-cyclodiphosphate + 2 Reduced ferredoxin <=> 1-Hydroxy-2-methyl-2-butenyl 4-diphosphate + H2O + 2 Oxidized ferredoxin (R08689, EC 1.17.7.1). Catalysed by (E)-4-hydroxy-3-methylbut-2-enyl-diphosphate synthase: DXK01_007110. Alternatively: 1-Hydroxy-2-methyl-2-butenyl 4-diphosphate + H2O + Oxidized flavodoxin <=> 2-C-Methyl-D-erythritol 2,4-cyclodiphosphate + Reduced flavodoxin (R10859, EC 1.17.7.3). Catalysed by (E)-4-hydroxy-3-methylbut-2-enyl-diphosphate synthase: DXK01_007110.
Step 7: 1-Hydroxy-2-methyl-2-butenyl 4-diphosphate => Isopentenyl diphosphate. 1-Hydroxy-2-methyl-2-butenyl 4-diphosphate + 2 Reduced ferredoxin + 2 H+ <=> Isopentenyl diphosphate + 2 Oxidized ferredoxin + H2O (R05884, EC 1.17.7.4). Catalysed by 4-hydroxy-3-methylbut-2-en-1-yl diphosphate reductase: DXK01_022165.
Step 8: Isopentenyl diphosphate <=> Dimethylallyl diphosphate. Reaction R01123. No gene is listed for this step.

C10-C20 isoprenoid biosynthesis, bacteria (module M00364, partly present)
Step 1: Dimethylallyl diphosphate + Isopentenyl diphosphate => Geranyl diphosphate. Dimethylallyl diphosphate + Isopentenyl diphosphate <=> Diphosphate + Geranyl diphosphate (R01658, EC 2.5.1.1). Catalysed by geranylgeranyl diphosphate synthase, type II: DXK01_022145.
Step 2: Geranyl diphosphate + Isopentenyl diphosphate => trans,trans-Farnesyl diphosphate. Geranyl diphosphate + Isopentenyl diphosphate <=> Diphosphate + trans,trans-Farnesyl diphosphate (R02003, EC 2.5.1.10). Catalysed by geranylgeranyl diphosphate synthase, type II: DXK01_022145.
Step 3: trans,trans-Farnesyl diphosphate + Isopentenyl diphosphate => Geranylgeranyl diphosphate. trans,trans-Farnesyl diphosphate + Isopentenyl diphosphate <=> Diphosphate + Geranylgeranyl diphosphate (R02061, EC 2.5.1.29). Catalysed by geranylgeranyl diphosphate synthase, type II: DXK01_022145.

Further reactions
* 1-Hydroxy-2-methyl-2-butenyl 4-diphosphate => Dimethylallyl diphosphate. Dimethylallyl diphosphate + 2 Oxidized ferredoxin + H2O <=> 1-Hydroxy-2-methyl-2-butenyl 4-diphosphate + 2 Reduced ferredoxin + 2 H+ (R08210, EC 1.17.7.4). Catalysed by 4-hydroxy-3-methylbut-2-en-1-yl diphosphate reductase: DXK01_022165.
* trans,trans-Farnesyl diphosphate => di-trans,poly-cis-Undecaprenyl diphosphate. trans,trans-Farnesyl diphosphate + 8 Isopentenyl diphosphate <=> di-trans,poly-cis-Undecaprenyl diphosphate + 8 Diphosphate (R06447, EC 2.5.1.31). Catalysed by undecaprenyl diphosphate synthase: DXK01_002350.
* trans,trans-Farnesyl diphosphate => all-trans-Octaprenyl diphosphate. trans,trans-Farnesyl diphosphate + 5 Isopentenyl diphosphate <=> all-trans-Octaprenyl diphosphate + 5 Diphosphate (R09248, EC 2.5.1.90). Catalysed by octaprenyl-diphosphate synthase: DXK01_004290.

Compounds on the reference map, across all species
Pyruvate; Acetyl-CoA; D-Glyceraldehyde 3-phosphate; Isopentenyl diphosphate; Dimethylallyl diphosphate; Acetoacetyl-CoA; Geranyl diphosphate; Geranylgeranyl diphosphate; (S)-3-Hydroxy-3-methylglutaryl-CoA; (R)-Mevalonate; trans,trans-Farnesyl diphosphate; (R)-5-Phosphomevalonate; (2E,6E)-Farnesol; (R)-5-Diphosphomevalonate; all-trans-Hexaprenyl diphosphate; cis-1,4-Polyisoprene; 2-trans,6-trans-Farnesal; all-trans-Nonaprenyl diphosphate; all-trans-Octaprenyl diphosphate; all-trans-Heptaprenyl diphosphate; Protein C-terminal S-farnesyl-L-cysteine; di-trans,poly-cis-Undecaprenyl diphosphate; Protein C-terminal S-farnesyl-L-cysteine methyl ester; Phytyl diphosphate; ditrans,polycis-Polyprenyl diphosphate; Polyprenol; 2-C-Methyl-D-erythritol 4-phosphate; 4-(Cytidine 5'-diphospho)-2-C-methyl-D-erythritol; 2-Phospho-4-(cytidine 5'-diphospho)-2-C-methyl-D-erythritol; 1-Deoxy-D-xylulose 5-phosphate; 2-C-Methyl-D-erythritol 2,4-cyclodiphosphate; 1-Hydroxy-2-methyl-2-butenyl 4-diphosphate; Isoprene; 2-cis,6-trans-Farnesyl diphosphate; all-trans-Decaprenyl diphosphate; trans,octacis-Decaprenyl diphosphate; Farnesylcysteine; 2-cis,6-cis-Farnesyl diphosphate; tritrans,heptacis-Undecaprenyl diphosphate; trans,polycis-Polyprenyl diphosphate; S-Farnesyl protein; trans,trans-Farnesyl phosphate; Isopentenyl phosphate; (R)-Mevalonate 3-phosphate; (R)-Mevalonate 3,5-bisphosphate; trans-Anhydromevalonate 5-phosphate

Related pathways
* Glycolysis / Gluconeogenesis; Ubiquinone and other terpenoid-quinone biosynthesis; Cysteine and methionine metabolism
